Pathway: Steroid degradation - Curtobacterium sp. BH-2-1-1
KEGG pathway cub00984
Organism: Curtobacterium sp. BH-2-1-1 (Prokaryotes > Bacteria > Actinomycetota > Curtobacterium)
Genes are placed on KEGG's reference pathway by orthology. The organism may not use every step.
Class: Metabolism > Xenobiotics biodegradation and metabolism

Reactions:
  3-[(3aS,4S,5R,7aS)-5-Hydroxy-7a-methyl-1-oxooctahydro-1H-inden-4-yl]-3-oxopropanoyl-CoA => Acetyl-CoA + (3aS,4S,5R,7aS)-5-Hydroxy-7a-methyl-1-oxooctahydro-1H-indene-4-carboxyl-CoA. 3-[(3aS,4S,5R,7aS)-5-Hydroxy-7a-methyl-1-oxooctahydro-1H-inden-4-yl]-3-oxopropanoyl-CoA + CoA <=> (3aS,4S,5R,7aS)-5-Hydroxy-7a-methyl-1-oxooctahydro-1H-indene-4-carboxyl-CoA + Acetyl-CoA (R13479, EC 2.3.1.16). Catalysed by acetyl-CoA acyltransferase: BJK06_16585.
  9-Carboxy-6-methyl-3,7-dioxononanoyl-CoA => Acetyl-CoA + 7-Carboxy-4-methyl-5-oxoheptanoyl-CoA. 9-Carboxy-6-methyl-3,7-dioxononanoyl-CoA + CoA <=> 7-Carboxy-4-methyl-5-oxoheptanoyl-CoA + Acetyl-CoA (R13483, EC 2.3.1.16). Catalysed by acetyl-CoA acyltransferase: BJK06_16585.
  3,24-Dioxocholest-4-en-26-oyl-CoA => Propanoyl-CoA + 3-Oxochol-4-en-24-oyl-CoA. 3,24-Dioxocholest-4-en-26-oyl-CoA + CoA <=> 3-Oxochol-4-en-24-oyl-CoA + Propanoyl-CoA (R13467, EC 2.3.1.16). Catalysed by acetyl-CoA acyltransferase: BJK06_16585.
  3,22-Dioxochol-4-en-24-oyl-CoA => Acetyl-CoA + 3-Oxopregnene-20-carboxyl-CoA. 3,22-Dioxochol-4-en-24-oyl-CoA + CoA <=> 3-Oxopregnene-20-carboxyl-CoA + Acetyl-CoA (R13471, EC 2.3.1.16). Catalysed by acetyl-CoA acyltransferase: BJK06_16585.
